Glycine, serine and threonine metabolism in Nocardia blacklockiae
Subsystem of 480036.3 (emmamglass/ProbioticsAndWomensHealth), a genome-scale metabolic model of Nocardia blacklockiae. It holds 39 reactions and 68 genes.
The model file names no subsystems; reactions are grouped by the subsystem or pathway that their identifiers have in BiGG, VMH, KEGG or MetaCyc, so a group may be only a fragment of its pathway.
The model names genes by KEGG entries, such as ntp:CRH09_28855. These are probably homologs, not this organism's own genes.

1. L-O-Phosphoserine phosphohydrolase (rxn30983_c), EC 3.1.3.3
   phosphoserine + H2O → L-Serine + Phosphate  (cytosol)
   Genes: ntp:CRH09_28855 or aja:AJAP_06425

2. L-Serine Ammonia-Lyase (rxn32961_c), EC 4.2.1.13, 4.3.1.17, 4.3.1.19
   L-Serine → NH3 + Pyruvate  (cytosol)
   Genes: pht:BLM14_23440 or ntp:CRH09_12925 or sve:SVEN_7334 or ntp:CRH09_09715 or nod:FOH10_09590

3. 5,10-Methylenetetrahydrofolate:glycine hydroxymethyltransferase (rxn38130_c), EC 2.1.2.1
   L-Serine + Tetrahydrofolate ⇌ H2O + Glycine + 5-10-Methylenetetrahydrofolate  (cytosol)
   Genes: ntp:CRH09_34040 or aji:C0Z10_10315

4. Rxn0-5234.M.Chlamyexp.L-Allo-Threonine (rxn38981_c), EC 4.1.2.48, 4.1.2.49, 4.1.2.5
   L-Allothreonine ⇌ Glycine + Acetaldehyde  (cytosol)
   Genes: ntp:CRH09_31705

5. Threonine Aldolase (rxn35214_c), EC 4.1.2.5
   L-Threonine ⇌ Glycine + Acetaldehyde  (cytosol)
   Genes: ntp:CRH09_31705

6. L-Amino Acid Oxidase (rxn38888_c), EC 1.4.3.19, 1.4.3.2, 1.4.3.3
   H2O + O2 + Glycine → NH3 + H2O2 + Glyoxalate  (cytosol)
   Genes: nah:F5544_20745

7. Glycine-Cleavage Complex (Lipoylprotein), Mitochondrial (rxn30384_c), EC 1.4.4.2
   Glycine + H+ + Lipoylprotein ⇌ CO2 + S-Aminomethyldihydrolipoylprotein  (cytosol)
   Genes: ntp:CRH09_16575

8. S-Aminomethyldihydrolipoylprotein:(6S)-Tetrahydrofolate Aminomethyltransferase (Ammonia-Forming) (rxn06600_c), EC 2.1.2.10
   S-Aminomethyldihydrolipoylprotein + Tetrahydrofolate ⇌ NH3 + 5-10-Methylenetetrahydrofolate + Dihydrolipolprotein  (cytosol)
   Genes: ssan:NX02_15605 or nio:NITINOP_1918 or nno:NONO_c22820

9. dihydrolipoylprotein:NAD+ oxidoreductase (rxn30386_c), EC 1.8.1.4
   Dihydrolipolprotein + NAD ⇌ Lipoylprotein + NADH + H+  (cytosol)
   Genes: mesp:C1M53_27215 or ntp:CRH09_37415 or cthm:CFE_2278 or ntp:CRH09_11370 or cace:CACET_c10270 or gtn:GTNG_0925

10. Tryptophan Synthase (rxn33994_c), EC 4.2.1.20
   L-Serine + Indoleglycerol phosphate ⇌ H2O + L-Tryptophan + Glyceraldehyde3-phosphate  (cytosol)
   Genes: nno:NONO_c20770 or ntp:CRH09_13240 or ntp:CRH09_13245

11. Cdp-Diacylglycerol:L-Serine 3-Phosphatidyltransferase (rxn06044_c), EC 2.7.8.8
   L-Serine + CDP-diacylglycerol ⇌ CMP + H+ + ps_BS  (cytosol)
   Genes: nno:NONO_c71540

12. L-Serine Hydro-Lyase (Adding Hydrogen Sulfide, L-Cysteine-Forming) (rxn05909_c), EC 4.2.1.22
   L-Serine + H+ + H2S ⇌ H2O + L-Cysteine  (cytosol)
   Genes: psuu:Psuf_005310 or ntp:CRH09_34605 or ntp:CRH09_34210

13. CYSTATHIONINE-BETA-SYNTHASE-RXN (rxn30635_c), EC 4.2.1.22
   L-Serine + Homocysteine ⇌ (2R)-2-azaniumyl-4-{[(2R)-2-azaniumyl-2-carboxylatoethyl]sulfanyl}butanoate + H2O  (cytosol)
   Genes: psuu:Psuf_005310 or ntp:CRH09_34605 or ntp:CRH09_34210

14. CYSTAGLY-RXN (rxn30633_c)
   H2O + (2R)-2-azaniumyl-4-{[(2R)-2-azaniumyl-2-carboxylatoethyl]sulfanyl}butanoate → NH3 + L-Cysteine + 2-Oxobutyrate  (cytosol)

15. ATP:L-homoserine O-phosphotransferase (rxn38153_c), EC 2.7.1.39
   ATP + L-Homoserine → O-Phospho-L-homoserine + ADP + H+  (cytosol)
   Genes: noo:FE634_10635 or bsca:BBSC_0607 or pot:E2E27_15800 or abo:ABO_0042 or ntp:CRH09_07025 or dms:E8L03_08345

16. O-Phospho-L-homoserine phospho-lyase (adding water) (rxn31088_c), EC 4.2.3.1, 4.2.99.2
   H2O + O-Phospho-L-homoserine → Phosphate + L-Threonine  (cytosol)
   Genes: ntp:CRH09_07020

17. L-serine dehydratase (rxn30143_c), EC 4.3.1.19
   L-Threonine → 2-Oxobutyrate + NH3  (cytosol)
   Genes: pht:BLM14_23440 or ntp:CRH09_12925 or sve:SVEN_7334 or ntp:CRH09_09715 or nod:FOH10_09590

18. D-Glycerate Dehydrogenase (rxn38885_c), EC 1.1.1.79, 1.1.1.81
   NADP + Glycerate ⇌ Hydroxypyruvate + NADPH + H+  (cytosol)
   Genes: plap:EAO79_03370

19. D-Glycerate Dehydrogenase (rxn27943_c), EC 1.1.1.26, 1.1.1.29, 1.1.1.81
   NAD + Glycerate ⇌ NADH + H+ + Hydroxypyruvate  (cytosol)
   Genes: plap:EAO79_03370 or nge:Natgr_2463

20. Glycerate Kinase (rxn38124_c), EC 2.7.1.31
   ATP + Glycerate ⇌ ADP + H+ + 3-Phosphoglycerate  (cytosol)
   Genes: lsol:GOY17_14805

21. Phosphoglycerate Dehydrogenase (rxn31801_c), EC 1.1.1.95
   NAD + 3-Phosphoglycerate ⇌ NADH + H+ + 3-Phosphonooxypyruvate  (cytosol)
   Genes: nfa:NFA_42210

22. 3Php Transaminase (rxn20630_c), EC 2.6.1.52
   2-Oxoglutarate + phosphoserine ⇌ 3-Phosphonooxypyruvate + L-Glutamate  (cytosol)
   Genes: nno:NONO_c07190

23. L-2,4-diaminobutyrate:2-oxoglutarate 4-aminotransferase (rxn04786_c), EC 2.6.1.-, 2.6.1.76
   L-Glutamate + L-Aspartate4-semialdehyde ⇌ 2-Oxoglutarate + L-2,4-Diaminobutyrate  (cytosol)
   Genes: ntp:CRH09_28090

24. rxn07840 (rxn07840_c), EC 1.14.11.-, 1.14.11.55
   Ectoine + O2 + 2-Oxoglutarate → 5-Hydroxyectoine + CO2 + Succinate  (cytosol)
   Genes: ntp:CRH09_28080

25. L-2,4-diaminobutyrate acetyltransferase (rxn04787_c), EC 2.3.1.178
   L-2,4-Diaminobutyrate + Acetyl-CoA → N-gamma-Acetyldiaminobutyrate + CoA + H+  (cytosol)
   Genes: ntp:CRH09_08815

26. Ectoine hydro-lyase (rxn04788_c), EC 4.2.1.108
   N-gamma-Acetyldiaminobutyrate ⇌ Ectoine + H2O  (cytosol)
   Genes: ntp:CRH09_28085

27. R09800 (rxn16641_c), EC 3.5.4.44
   H2O + Ectoine ⇌ (2S)-2-acetamido-4-aminobutanoate  (cytosol)
   Genes: msm:MSMEG_2494 or hadh:FRZ61_08310

28. N2-acetyl-L-2,4-diaminobutanoate amidohydrolase (rxn16642_c), EC 3.5.1.-, 3.5.1.125
   (2S)-2-acetamido-4-aminobutanoate + H2O ⇌ Acetate + L-2,4-Diaminobutyrate  (cytosol)
   Genes: daa:AKL17_0185

29. choline,reduced-ferredoxin:oxygen oxidoreductase (rxn32749_c), EC 1.14.15.7
   O2 + 2 H+ + Choline + 2 Reducedferredoxin ⇌ Betaine aldehyde + 2 H2O + 2 Oxidizedferredoxin  (cytosol)
   Genes: mauu:NCTC10437_05288 or mvq:MYVA_5444

30. Betaine-Aldehyde Dehydrogenase (rxn27728_c), EC 1.2.1.8
   H2O + NAD + Betaine aldehyde ⇌ BET + NADH + 2 H+  (cytosol)
   Genes: bbar:RHAL1_02307 or apra:G3A50_06285 or hdi:HDIA_4710 or nah:F5544_24855 or anc:GBB76_09075 or star:G3545_24405 or snj:A7E77_00810 or aua:M673_09335

31. P-Cumic Alcohol:Nadp+ Oxidoreductase (rxn33145_c), EC 1.2.1.8
   H2O + NADP + Betaine aldehyde ⇌ NADPH + 2 H+ + BET  (cytosol)
   Genes: bbar:RHAL1_02307 or apra:G3A50_06285 or hdi:HDIA_4710 or nah:F5544_24855 or anc:GBB76_09075 or star:G3545_24405 or snj:A7E77_00810 or aua:M673_09335

32. Aminoacetone:Oxygen Oxidoreductase(Deaminating) (rxn33386_c), EC 1.4.3.21, 1.4.3.4
   Aminoacetone + H2O + O2 → NH3 + H2O2 + 2-Oxopropanal  (cytosol)
   Genes: sauo:BV401_05080

33. Homoserine Dehydrogenase (rxn27933_c), EC 1.1.1.3
   NAD + L-Homoserine ⇌ L-Aspartate4-semialdehyde + NADH + H+  (cytosol)
   Genes: ntp:CRH09_07015

34. Homoserine Dehydrogenase (rxn27932_c), EC 1.1.1.3
   NADP + L-Homoserine ⇌ NADPH + H+ + L-Aspartate4-semialdehyde  (cytosol)
   Genes: ntp:CRH09_07015

35. Aspartate-Semialdehyde Dehydrogenase (rxn33374_c), EC 1.2.1.11
   4-Phospho-L-aspartate + NADPH + H+ ⇌ NADP + Phosphate + L-Aspartate4-semialdehyde  (cytosol)
   Genes: kci:CKCE_0405 or nfa:NFA_3190

36. Creatine amidinohydrolase (rxn01142_c), EC 3.5.3.3
   Creatine + H2O → Urea + Sarcosine  (cytosol)
   Genes: mamo:A6B35_32655 or djj:COP05_06865 or cfn:CFAL_02435 or rsk:RSKD131_0051

37. SARCOX-RXN (rxn31075_c), EC 1.5.3.1
   Sarcosine + H2O + O2 → H2O2 + Glycine + Formaldehyde  (cytosol)
   Genes: pfe:PSF113_2232

38. D-Serine Ammonia-Lyase (rxn32727_c), EC 4.3.1.18
   D-Serine → NH3 + Pyruvate  (cytosol)
   Genes: deq:XM25_05240

39. Aspartate Kinase (rxn27724_c), EC 2.7.2.4
   ATP + L-Aspartate ⇌ ADP + 4-Phospho-L-aspartate  (cytosol)
   Genes: nno:NONO_c03120

Genes: ntp:CRH09_28855, aja:AJAP_06425, pht:BLM14_23440, ntp:CRH09_12925, sve:SVEN_7334, ntp:CRH09_09715, nod:FOH10_09590, ntp:CRH09_28080, mesp:C1M53_27215, ntp:CRH09_37415, cthm:CFE_2278, ntp:CRH09_11370, cace:CACET_c10270, gtn:GTNG_0925, ntp:CRH09_34040, aji:C0Z10_10315, nno:NONO_c07190, noo:FE634_10635, bsca:BBSC_0607, pot:E2E27_15800, abo:ABO_0042, ntp:CRH09_07025, dms:E8L03_08345, pfe:PSF113_2232, plap:EAO79_03370, nge:Natgr_2463, nno:NONO_c20770, ntp:CRH09_13240, ntp:CRH09_13245, lsol:GOY17_14805, nno:NONO_c71540, psuu:Psuf_005310, ntp:CRH09_34605, ntp:CRH09_34210, mauu:NCTC10437_05288, mvq:MYVA_5444, ntp:CRH09_28085, sauo:BV401_05080, ssan:NX02_15605, nio:NITINOP_1918, nno:NONO_c22820, nfa:NFA_42210, bbar:RHAL1_02307, apra:G3A50_06285, hdi:HDIA_4710, nah:F5544_24855, anc:GBB76_09075, star:G3545_24405, snj:A7E77_00810, aua:M673_09335, ntp:CRH09_08815, ntp:CRH09_07015, mamo:A6B35_32655, djj:COP05_06865, cfn:CFAL_02435, rsk:RSKD131_0051, ntp:CRH09_31705, kci:CKCE_0405, nfa:NFA_3190, daa:AKL17_0185, deq:XM25_05240, ntp:CRH09_07020, nah:F5544_20745, nno:NONO_c03120, msm:MSMEG_2494, hadh:FRZ61_08310, ntp:CRH09_28090, ntp:CRH09_16575